Organism: Eucalyptus grandis
Source: MapMan bin assignment (PLAZA 5.0)

Ion-chelate reductase (11):
- LOC104426230 (ferric reduction oxidase 8, mitochondrial)
- Eucgr.A02749
- LOC104418731 (ferric reduction oxidase 7, chloroplastic)
- LOC104418729 (ferric reduction oxidase 7, chloroplastic)
- LOC104418727 (ferric reduction oxidase 7, chloroplastic)
- LOC104443420 (ferric reduction oxidase 2)
- LOC104434108 (ferric reduction oxidase 7, chloroplastic)
- LOC104418726 (ferric reduction oxidase 6)
- LOC104415402 (ferric reduction oxidase 2)
- LOC104418730 (ferric reduction oxidase 7, chloroplastic)
- LOC104443418 (ferric reduction oxidase 2)

MapMan bin: Nutrient uptake > metal homeostasis > reduction-based strategy uptake
Identifier: 25.4.1
Parent bin: Nutrient uptake > metal homeostasis
Child terms with annotated genes: Nutrient uptake > metal homeostasis > reduction-based strategy uptake > metal ion-chelate reductase (FRO) (11)
